MapMan bin: Protein modification > targeting peptide maturation > endomembrane system > gamma secretase complex > catalytic component PS
Species: Hordeum vulgare
Database: MapMan bin assignment (PLAZA 5.0)
Identifier: 18.11.1.5.1
Parent bin: Protein modification > targeting peptide maturation > endomembrane system > gamma secretase complex

Genes assigned to this bin (2):
- Horvu_MOREX_3H01G253200
- Horvu_MOREX_4H01G082600
